Pyridoxal phosphate biosynthesis in Brevefilum fermentans

Genome GCF_900184705.1 (Chloroflexota); 2 of 8 orthologous groups present.

- PdxB, 4-phosphoerythronate dehydrogenase (COG1052; EC 1.1.1.290): CFX1CAM_RS00540 (WP_087861131.1, 337 aa), CFX1CAM_RS03515 (WP_087861683.1, 324 aa)
  4-phospho-D-erythronate + NAD(+) = (R)-3-hydroxy-2-oxo-4-phosphooxybutanoate + NADH + H(+)
- SNZ1, Pyridoxal 5'-phosphate synthase subunit PdxS (COG0214; EC 4.3.3.6): CFX1CAM_RS01125 (WP_087861241.1, 295 aa)
  aldehydo-D-ribose 5-phosphate + D-glyceraldehyde 3-phosphate + L-glutamine = pyridoxal 5'-phosphate + L-glutamate + phosphate + 3 H2O + H(+)
Not found in this genome: dxs (COG1154), pdxA (COG1995), pdxJ (COG0854), pdxK (COG2240), pdxH (COG0259), SNZ2 (COG0311)
